# Glucosinolate biosynthesis - Prunus dulcis (almond)
KEGG pathway pdul00966
Organism: Prunus dulcis (almond) (Eukaryotes > Plants > Eudicots > Rose family)
The steps and any description are KEGG's general ones. This genome's genes are matched to them by orthology.
Only part of this genome's gene assignments is listed here.
Class: Metabolism > Biosynthesis of other secondary metabolites

Glucosinolates are biologically active secondary metabolites found in Brassicaceae (mustard family) and related families.These compounds are genetically variable within plant species and used as natural pesticides, such as against insect herbivores. All glucosinolates share a common structure consisting of a beta-thioglucose moiety, a sulfonated oxime moiety, and a variable aglycone side chain derived from an alpha-amino acid. Genes encoding glucosinolate biosynthetic enzymes have been identified in Arabidopsis thaliana by genetic polymorphisms and loss-of-function mutations. This map shows examples of side chain elongation in methionine-derived glucosinolates and the core pathway for biosynthesis of glucosinolates from amino acids.

Reactions
L-Leucine <=> 4-Methyl-2-oxopentanoate. L-Leucine + 2-Oxoglutarate <=> 4-Methyl-2-oxopentanoate + L-Glutamate (R01090, EC 2.6.1.42). Catalysed by branched-chain amino acid aminotransferase: 117616444, 117631131, 117638154, 117638834.
L-Valine <=> 3-Methyl-2-oxobutanoic acid. L-Valine + 2-Oxoglutarate <=> 3-Methyl-2-oxobutanoic acid + L-Glutamate (R01214, EC 2.6.1.42). Catalysed by branched-chain amino acid aminotransferase: 117616444, 117631131, 117638154, 117638834.
L-Isoleucine <=> (S)-3-Methyl-2-oxopentanoic acid. L-Isoleucine + 2-Oxoglutarate <=> (S)-3-Methyl-2-oxopentanoic acid + L-Glutamate (R02199, EC 2.6.1.42). Catalysed by branched-chain amino acid aminotransferase: 117616444, 117631131, 117638154, 117638834.
Indolylmethylthiohydroximate => Indolylmethyl-desulfoglucosinolate. Indolylmethylthiohydroximate + UDP-glucose <=> Indolylmethyl-desulfoglucosinolate + UDP (R08164, EC 2.4.1.195). Catalysed by N-hydroxythioamide S-beta-glucosyltransferase: 117616863, 117628076.
2-(2'-Methylthio)ethylmalic acid <=> 3-(2'-Methylthio)ethylmalic acid (R08620, EC 4.2.1.170). Catalysed by 3-isopropylmalate/(R)-2-methylmalate dehydratase large subunit: 117637316.
2-Oxo-5-methylthiopentanoic acid <=> Homomethionine. 2-Oxo-5-methylthiopentanoic acid + L-Amino acid <=> Homomethionine + 2-Oxo acid (R08622, EC 2.6.1.-). Catalysed by branched-chain amino acid aminotransferase: 117616444, 117631131, 117638154, 117638834.
4-Methylthiobutylthiohydroximate => 3-Methylthiopropyl-desulfoglucosinolate. 4-Methylthiobutylthiohydroximate + UDP-glucose <=> 3-Methylthiopropyl-desulfoglucosinolate + UDP (R08668, EC 2.4.1.195). Catalysed by N-hydroxythioamide S-beta-glucosyltransferase: 117616863, 117628076.
2-(3'-Methylthio)propylmalic acid <=> 3-(3'-Methylthio)propylmalic acid (R08624, EC 4.2.1.170). Catalysed by 3-isopropylmalate/(R)-2-methylmalate dehydratase large subunit: 117637316.
2-Oxo-6-methylthiohexanoic acid <=> Dihomomethionine. 2-Oxo-6-methylthiohexanoic acid + L-Amino acid <=> Dihomomethionine + 2-Oxo acid (R08626, EC 2.6.1.-). Catalysed by branched-chain amino acid aminotransferase: 117616444, 117631131, 117638154, 117638834.
2-(4'-Methylthio)butylmalic acid <=> 3-(4'-Methylthio)butylmalic acid (R08628, EC 4.2.1.170). Catalysed by 3-isopropylmalate/(R)-2-methylmalate dehydratase large subunit: 117637316.
2-(5'-Methylthio)pentylmalic acid <=> 3-(5'-Methylthio)pentylmalic acid (R08634, EC 4.2.1.170). Catalysed by 3-isopropylmalate/(R)-2-methylmalate dehydratase large subunit: 117637316.
2-(6'-Methylthio)hexylmalic acid <=> 3-(6'-Methylthio)hexylmalic acid (R08641, EC 4.2.1.170). Catalysed by 3-isopropylmalate/(R)-2-methylmalate dehydratase large subunit: 117637316.
2-(7'-Methylthio)heptylmalic acid <=> 3-(7'-Methylthio)heptylmalic acid (R08645, EC 4.2.1.170). Catalysed by 3-isopropylmalate/(R)-2-methylmalate dehydratase large subunit: 117637316.
Phenylacetothiohydroximate => Benzyl-desulfoglucosinolate. UDP-glucose + Phenylacetothiohydroximate <=> UDP + Desulfoglucotropeolin (R03213, EC 2.4.1.195). Catalysed by N-hydroxythioamide S-beta-glucosyltransferase: 117616863, 117628076.
Links S-Glutathione-thiohydroximate and S-Cysteinylglycine-thiohydroximate. S-Glutathione-thiohydroximate + H2O <=> S-Cysteinylglycine-thiohydroximate + L-Glutamate (R13769, EC 3.4.19.16). Catalysed by glucosinolate gamma-glutamyl hydrolase: 117612402, 117615658.
